Hyaluronan biosynthesis in Kryptolebias marmoratus

Class: Glycan biosynthesis. Proteins placed by automatic annotation (unreviewed entries).

Member: hyaluronan synthase (EC 2.4.1.212). Genes: ENSKMAG00000021775.1 (A0A3Q3BH25)
  [hyaluronan](n) + UDP-N-acetyl-alpha-D-glucosamine = N-acetyl-beta-D-glucosaminyl-(1->4)-[hyaluronan](n) + UDP + H(+) [RHEA:20465]
  N-acetyl-beta-D-glucosaminyl-(1->4)-[hyaluronan](n) + UDP-alpha-D-glucuronate = [hyaluronan](n+1) + UDP + H(+) [RHEA:12528]
